Organism: Mycobacterium pseudokansasii. Proteins placed by automatic annotation (unreviewed entries).

Sub-pathway: L-homocysteine from O-succinyl-L-homoserine
Step 1 of 1. Genes: metZ (LAUMK142_00559, A0A498QJZ0)
  O-succinyl-L-homoserine + hydrogen sulfide = L-homocysteine + succinate [RHEA:27826]

Sub-pathway: L-homoserine from L-aspartate
Step 1 of 3: aspartate kinase (EC 2.7.2.4). Genes: ask (LAUMK142_05475, A0A498R537)
  L-aspartate + ATP = 4-phospho-L-aspartate + ADP [RHEA:23776]
Step 2 of 3: aspartate-semialdehyde dehydrogenase (EC 1.2.1.11). Genes: asd (LAUMK142_05474, A0A498R0R8)
  L-aspartate 4-semialdehyde + phosphate + NADP(+) = 4-phospho-L-aspartate + NADPH + H(+) [RHEA:24284]
Step 3 of 3: homoserine dehydrogenase (EC 1.1.1.3). Genes: hom (LAUMK142_04082, A0A498QVH3)
  L-homoserine + NAD(+) = L-aspartate 4-semialdehyde + NADH + H(+) [RHEA:15757]
  L-homoserine + NADP(+) = L-aspartate 4-semialdehyde + NADPH + H(+) [RHEA:15761]

Sub-pathway: L-methionine from L-homocysteine (MetE route)
Step 1 of 1: 5-methyltetrahydropteroyltriglutamate--homocysteine S-methyltransferase (EC 2.1.1.14). Genes: metE (LAUMK142_04345, A0A498QWE8)
  5-methyltetrahydropteroyltri-L-glutamate + L-homocysteine = tetrahydropteroyltri-L-glutamate + L-methionine [RHEA:21196]

Sub-pathway: L-methionine from L-homocysteine (MetH route)
Step 1 of 1: methionine synthase (EC 2.1.1.13). Genes: metH (LAUMK142_03311, A0A498QTC3)
  (6S)-5-methyl-5,6,7,8-tetrahydrofolate + L-homocysteine = (6S)-5,6,7,8-tetrahydrofolate + L-methionine [RHEA:11172]

Sub-pathway: O-acetyl-L-homoserine from L-homoserine
Step 1 of 1: homoserine O-acetyltransferase (EC 2.3.1.31). Genes: metX (LAUMK142_01170, A0A498QPK3)
  L-homoserine + acetyl-CoA = O-acetyl-L-homoserine + CoA [RHEA:13701]

Pathway: L-methionine biosynthesis via de novo pathway (amino-acid biosynthesis) in Mycobacterium pseudokansasii.
